# Photosynthesis > photophosphorylation > ATP synthase complex > assembly > assembly factor (BFA1)

Organism: Magnolia biondii
Source: MapMan bin assignment (PLAZA 5.0)

Genes assigned to this bin (2):
- MBI07_g46965_MAGBIO
- MBI07_g25549_MAGBIO

Identifier: 1.1.9.3.2
Parent bin: Photosynthesis > photophosphorylation > ATP synthase complex > assembly
